NAD biosynthesis in Candidatus Trichorickettsia mobilis

Genome GCF_963422225.1 (Alphaproteobacteria); 1 of 9 orthologous groups present.

- NadR, Nicotinamide mononucleotide adenylyltransferase (COG1056; EC 2.7.7.1): R2I74_RS03155 (WP_316353929.1, 203 aa)
Not found in this genome: NadB (COG0029), NadA (COG0379), NadC (COG0157), PncB (COG1488), NadD (COG1057), NadE (COG0171), PncC (COG1546), NadR3 (COG3172)
